Organism: Leucothrix arctica. Proteins placed by automatic annotation (unreviewed entries).

Member: glucose-1-phosphate adenylyltransferase (EC 2.7.7.27). Genes: glgC (DKT75_17710, A0A317C5T7), glgC (DKT75_06045, A0A317CFX1)
  alpha-D-glucose 1-phosphate + ATP + H(+) = ADP-alpha-D-glucose + diphosphate [RHEA:12120]
Member: starch synthase (EC 2.4.1.21). Genes: glgA (DKT75_17690, A0A317C4E8)
  [(1->4)-alpha-D-glucosyl](n) + ADP-alpha-D-glucose = [(1->4)-alpha-D-glucosyl](n+1) + ADP + H(+) [RHEA:18189]
Other members. Genes: glgB (DKT75_17695, A0A317C5Q4)

Pathway: glycogen biosynthesis (glycan biosynthesis) in Leucothrix arctica.
